Chlorella Ohadii GEM (fayazsoleymani/c_ohadii_GEM): L-phenylalanine degradation IV (mammalian, via side chain)
Organism: Chlorella ohadii
4 reactions and 11 genes.

1. phenylethylamine oxidase (RXN-10817), EC 1.4.3.21, 1.4.3.4
   H2O + oxygen + 2-phenylethylamine → ammonium + hydrogen peroxide + phenylacetaldehyde  (extracellular)
   Genes: KAI7838053.1 or KAI7845494.1
   KEGG R02613

2. phenylpyruvate dioxygenase (RXN-10815), EC 1.13.11.27
   oxygen + 3-phenyl-2-oxopropanoate → CO2 + (2-hydroxyphenyl)acetate  (cytoplasm)
   Genes: KAI7838946.1 or KAI7838945.1
   KEGG R01372

3. phenylalanine transaminase;glutamate:phenylalanine aminotransferase;L-phenylalanine:2-oxoglutarate aminotransferase;L-phenylalanine aminotransferase;L-phenylalanine transaminase;glutamate:phenylpyruvate aminotransferase (RXN-10814), EC 2.6.1.1, 2.6.1.57, 2.6.1.27
   L-glutamate + 3-phenyl-2-oxopropanoate → 2-oxoglutarate + L-phenylalanine  (cytoplasm)
   Genes: (KAI7836238.1 and KAI7840509.1 and KAI7843901.1 and KAI7844946.1) or KAI7841624.1 or KAI7842681.1
   KEGG R00694

4. phenylalanine decarboxylase;aromatic amino acid decarboxylase;L-phenylalanine decarboxylase (PHENYLALANINE-DECARBOXYLASE-RXN), EC 4.1.1.28, 4.1.1.53
   H+ + L-phenylalanine → CO2 + 2-phenylethylamine  (cytoplasm)
   Genes: KAI7846108.1
   KEGG R00699